Ascorbate and aldarate metabolism - Cercospora beticola
KEGG pathway cbet00053
Organism: Cercospora beticola (Eukaryotes > Fungi > Ascomycetes > Dothideomycetes)
The steps and any description are KEGG's general ones. This genome's genes are matched to them by orthology.
Class: Metabolism > Carbohydrate metabolism

Reactions
- UDP-glucose => UDP-glucuronate. UDP-glucose + H2O + 2 NAD+ <=> UDP-glucuronate + 2 NADH + 2 H+ (R00286, EC 1.1.1.22). Catalysed by UDPglucose 6-dehydrogenase: CB0940_06920.
- D-Glucuronate <=> L-Gulonate. L-Gulonate + NADP+ <=> D-Glucuronate + NADPH + H+ (R01481, EC 1.1.1.2). Catalysed by alcohol dehydrogenase (NADP+): CB0940_00217, CB0940_00596, CB0940_04775, CB0940_06283, CB0940_07977, CB0940_08406.
- L-Gulonate <=> L-Gulono-1,4-lactone. L-Gulono-1,4-lactone + H2O <=> L-Gulonate (R02933, EC 3.1.1.17). Catalysed by gluconolactonase: CB0940_02562, CB0940_10083.
- myo-Inositol => D-Glucuronate. myo-Inositol + Oxygen <=> D-Glucuronate + H2O (R01184, EC 1.13.99.1). Catalysed by inositol oxygenase: CB0940_01398.
- D-Glucuronolactone <=> D-Glucarate. D-Glucuronolactone + NAD+ + 2 H2O <=> D-Glucarate + NADH + H+ (R02957, EC 1.2.1.3). Catalysed by aldehyde dehydrogenase (NAD+): CB0940_00914, CB0940_05132, CB0940_06012, CB0940_06734, CB0940_07045, CB0940_07665, CB0940_09080, CB0940_09793.
- 2,5-Dioxopentanoate <=> 2-Oxoglutarate. 2,5-Dioxopentanoate + NADP+ + H2O <=> 2-Oxoglutarate + NADPH + H+ (R00264, EC 1.2.1.3). Catalysed by aldehyde dehydrogenase (NAD+): CB0940_00914, CB0940_05132, CB0940_06012, CB0940_06734, CB0940_07045, CB0940_07665, CB0940_09080, CB0940_09793.
- D-Arabinono-1,4-lactone => Dehydro-D-arabinono-1,4-lactone. D-Arabinono-1,4-lactone + Oxygen <=> Dehydro-D-arabinono-1,4-lactone + Hydrogen peroxide (R02715, EC 1.1.3.37). Catalysed by D-arabinono-1,4-lactone oxidase: CB0940_02807.
